Sphingolipid metabolism in unclassified Alistipes (metagenomic species pangenome msp_0335)
Subsystem of Gut microbiome atlas model msp_0335, a genome-scale metabolic model of unclassified Alistipes (metagenomic species pangenome msp_0335). It holds 7 reactions.
The model file names no subsystems; reactions are grouped by the subsystem or pathway that their identifiers have in BiGG, VMH, KEGG or MetaCyc, so a group may be only a fragment of its pathway.

- NADPH + H+ + 3-Dehydrosphinganine → NADP + Sphinganine in the cytosol. Sphinganine:NADP+ 3-oxidoreductase (EC 1.1.1.102), no gene assigned.
- H2O + LacCer → beta D-Galactose + Glucocerebroside in the cytosol. beta-D-Galactosyl-1,4-beta-D-glucosylceramide galactohydrolase (EC 3.2.1.23), no gene assigned.
- H2O + Glucocerebroside → D-Glucose + Ceramide in the cytosol. D-Glucosyl-N-acylsphingosine glucohydrolase (EC 3.2.1.45), no gene assigned.
- H2O + GM4 → Neu5Ac + Cerebroside in the cytosol. Acylneuraminyl hydrolase (EC 3.2.1.18), no gene assigned.
- H2O + Sulfatide → Sulfate + H+ + Cerebroside in the cytosol. Sulfatide sulfohydrolase (EC 3.1.6.1, 3.1.6.8), no gene assigned.
- H2O + LacCer → Galactose + Glucocerebroside in the cytosol. beta-D-Galactosyl-1,4-beta-D-glucosylceramide galactohydrolase (EC 3.2.1.23), no gene assigned.
- H2O + Digalactosylceramide → Galactose + Cerebroside in the cytosol. Digalactosylceramide galactohydrolase (EC 3.2.1.22), no gene assigned.